Heme O biosynthesis in Paraconexibacter algicola

Class: Porphyrin-containing compound metabolism. Proteins placed by automatic annotation (unreviewed entries).

Sub-pathway: heme O from protoheme
Step 1 of 1: heme o synthase (EC 2.5.1.141). Genes: ctaB (C7Y72_15330, A0A2T4UEY7)
  heme b + (2E,6E)-farnesyl diphosphate + H2O = Fe(II)-heme o + diphosphate [RHEA:28070]
